One subsystem of Gut microbiome atlas model msp_0590, a genome-scale metabolic model of unclassified Parabacteroides (metagenomic species pangenome msp_0590): 8 reactions.
The model file names no subsystems; reactions are grouped by the subsystem or pathway that their identifiers have in BiGG, VMH, KEGG or MetaCyc, so a group may be only a fragment of its pathway.

- H2O + Taurocholate <-> Taurine + Cholate in the cytosol. Taurocholate amidohydrolase (EC 3.5.1.24), no gene assigned.
- H2O + Taurochenodeoxycholate <-> Taurine + Chenodiol in the cytosol. chenodeoxycholoyltaurine amidohydrolase (EC 3.5.1.24, 3.5.1.74), no gene assigned.
- H2O + Glycochenodeoxycholate <-> Glycine + Chenodiol in the cytosol. Glycochenodeoxycholate amidohydrolase (EC 3.5.1.24), no gene assigned.
- H2O + Glycocholate <-> Glycine + Cholate in the cytosol. Glycocholate amidohydrolase (EC 3.5.1.24), no gene assigned.
- NADH + H+ + 7alpha-Hydroxy-5beta-cholestan-3-one -> NAD + 5beta-Cholestane-3alpha,7alpha-diol in the cytosol. 3alpha,7alpha-Dihydroxy-5beta-cholestane:NAD+ oxidoreductase (EC 1.1.1.50, 1.1.1.53), no gene assigned.
- NADPH + H+ + 7alpha-Hydroxy-5beta-cholestan-3-one -> NADP + 5beta-Cholestane-3alpha,7alpha-diol in the cytosol. 3alpha,7alpha-Dihydroxy-5beta-cholestane:NADP+ oxidoreductase (EC 1.1.1.50, 1.1.1.53), no gene assigned.
- NADH + H+ + 7alpha,12alpha-Dihydroxy-5beta-cholestan-3-one -> NAD + 3alpha,7alpha,12alpha-Trihydroxycoprostane in the cytosol. 3alpha,7alpha,12alpha-Trihydroxy-5beta-cholestane:NAD+ (EC 1.1.1.50, 1.1.1.53), no gene assigned.
- NADPH + H+ + 7alpha,12alpha-Dihydroxy-5beta-cholestan-3-one -> NADP + 3alpha,7alpha,12alpha-Trihydroxycoprostane in the cytosol. 3alpha,7alpha,12alpha-Trihydroxy-5beta-cholestane:NADP+ (EC 1.1.1.50, 1.1.1.53), no gene assigned.

Subsystem: Primary bile acid biosynthesis